EMBL GEMs Mesotoga prima MesG1 Ag 4 2: Pentose and glucuronate interconversions
Organism: Mesotoga prima MesG1 Ag 4 2
3 reactions and 2 genes.
The model file names no subsystems; reactions are grouped by the subsystem or pathway that their identifiers have in BiGG, VMH, KEGG or MetaCyc, so a group may be only a fragment of its pathway.

1. Alpha-N-arabinofuranosidase
   2 H2O + Alpha-L-Arabinan (3 subunits) → 3 L-Arabinose  (extracellular space)
   Genes: WP_014731620.1

2. Ribitol transport in via proton symporter
   H+ [extracellular space] + Ribitol [extracellular space] → H+ [cytosol] + Ribitol [cytosol]

3. Ribitol dehydrogenase, EC 1.1.1.56
   NAD+ + Ribitol ⇌ H+ + NADH + D-Ribulose  (cytosol)
   Genes: WP_014731741.1

Genes: WP_014731620.1, WP_014731741.1